Lipid IV(A) biosynthesis in Chimaeribacter californicus

Class: Glycolipid biosynthesis. Proteins placed by automatic annotation (unreviewed entries).

Sub-pathway: lipid IV(A) from (3R)-3-hydroxytetradecanoyl-[acyl-carrier-protein] and UDP-N-acetyl-alpha-D-glucosamine
Step 1 of 6: acyl-[acyl-carrier-protein]--UDP-N-acetylglucosamine O-acyltransferase (EC 2.3.1.129). Genes: lpxA (CYR55_18005, A0A2N5DYT3)
  a (3R)-hydroxyacyl-[ACP] + UDP-N-acetyl-alpha-D-glucosamine = a UDP-3-O-[(3R)-3-hydroxyacyl]-N-acetyl-alpha-D-glucosamine + holo-[ACP] [RHEA:67812]
Step 2 of 6: UDP-3-O-acyl-N-acetylglucosamine deacetylase (EC 3.5.1.108). Genes: lpxC (CYR55_03695, A0A2N5EER9)
  a UDP-3-O-[(3R)-3-hydroxyacyl]-N-acetyl-alpha-D-glucosamine + H2O = a UDP-3-O-[(3R)-3-hydroxyacyl]-alpha-D-glucosamine + acetate [RHEA:67816]
Step 3 of 6: UDP-3-O-(3-hydroxymyristoyl)glucosamine N-acyltransferase (EC 2.3.1.191). Genes: lpxD (CYR55_18015, A0A2N5DYU5)
  a UDP-3-O-[(3R)-3-hydroxyacyl]-alpha-D-glucosamine + a (3R)-hydroxyacyl-[ACP] = a UDP-2-N,3-O-bis[(3R)-3-hydroxyacyl]-alpha-D-glucosamine + holo-[ACP] + H(+) [RHEA:53836]
  UDP-3-O-[(3R)-3-hydroxytetradecanoyl]-alpha-D-glucosamine + (3R)-hydroxytetradecanoyl-[ACP] = UDP-2-N,3-O-bis[(3R)-3-hydroxytetradecanoyl]-alpha-D-glucosamine + holo-[ACP] + H(+) [RHEA:17817]
Step 4 of 6: UDP-2,3-diacylglucosamine diphosphatase (EC 3.6.1.54). Genes: lpxH (CYR55_08305, A0A2N5E9Z5)
  UDP-2-N,3-O-bis[(3R)-3-hydroxytetradecanoyl]-alpha-D-glucosamine + H2O = 2-N,3-O-bis[(3R)-3-hydroxytetradecanoyl]-alpha-D-glucosaminyl 1-phosphate + UMP + 2 H(+) [RHEA:25213]
Step 5 of 6: lipid-A-disaccharide synthase (EC 2.4.1.182). Genes: lpxB (CYR55_18000, A0A2N5DYS8)
  a lipid X + a UDP-2-N,3-O-bis[(3R)-3-hydroxyacyl]-alpha-D-glucosamine = a lipid A disaccharide + UDP + H(+) [RHEA:67828]
  2-N,3-O-bis[(3R)-3-hydroxytetradecanoyl]-alpha-D-glucosaminyl 1-phosphate + UDP-2-N,3-O-bis[(3R)-3-hydroxytetradecanoyl]-alpha-D-glucosamine = lipid A disaccharide (E. coli) + UDP + H(+) [RHEA:22668]
Step 6 of 6: tetraacyldisaccharide 4'-kinase (EC 2.7.1.130). Genes: lpxK (CYR55_00345, A0A2N5EFL9)
  a lipid A disaccharide + ATP = a lipid IVA + ADP + H(+) [RHEA:67840]
